KBase model GCF_001444365.1: Cysteine and methionine metabolism
Organism: Colwellia sp. MT41
18 reactions and 17 genes.
The model file names no subsystems; reactions are grouped by the subsystem or pathway that their identifiers have in BiGG, VMH, KEGG or MetaCyc, so a group may be only a fragment of its pathway.

- Acetyl-CoA + L-Serine => CoA + O-Acetyl-L-serine in the cytosol. acetyl-CoA:L-serine O-acetyltransferase (EC 2.3.1.30), encoded by CMT41_RS04505 and CMT41_RS02230.
- H2S + O-Acetyl-L-serine => Acetate + L-Cysteine in the cytosol. O3-acetyl-L-serine:hydrogen-sulfide 2-amino-2-carboxyethyltransferase (EC 2.5.1.47, 2.5.1.65), encoded by CMT41_RS03030 and CMT41_RS03020 and CMT41_RS09995.
- L-Cysteine + O-Acetyl-L-homoserine <=> Acetate + H+ + Cystathionine in the cytosol. O-Acetyl-L-homoserine succinate-lyase (adding cysteine) (EC 2.5.1.48), encoded by CMT41_RS01930.
- H2O + L-Cysteine => NH3 + Pyruvate + H+ + H2S in the cytosol. L-Cysteine hydrogen-sulfide-lyase (deaminating; pyruvate-forming) (EC 4.1.99.1, 4.4.1.1, 4.4.1.28), encoded by CMT41_RS09890.
- H2S + O-Succinyl-L-homoserine => Succinate + Homocysteine in the cytosol. O4-succinyl-L-homoserine:hydrogen sulfide S-(3-amino-3-carboxypropyl)transferase (EC 2.5.1.-, 2.5.1.48), encoded by CMT41_RS03005.
- Homocysteine + 5-Methyltetrahydropteroyltri-L-glutamate <=> L-Methionine + Tetrahydropteroyltri-L-glutamate in the cytosol. 5-Methyltetrahydropteroyltri-L-glutamate:L-homocysteine S-methyltransferase (EC 2.1.1.14), encoded by CMT41_RS10260.
- H2O + ATP + L-Methionine => Phosphate + PPi + S-Adenosyl-L-methionine + H+ in the cytosol. ATP:L-methionine S-adenosyltransferase (EC 2.5.1.6), encoded by CMT41_RS04990.
- S-Adenosyl-L-methionine + H+ => CO2 + S-Adenosylmethioninamine in the cytosol. S-adenosyl-L-methionine carboxy-lyase [(5-deoxy-5-adenosyl)(3-aminopropyl)methylsulfonium-forming] (EC 4.1.1.50), encoded by CMT41_RS02540.
- Putrescine + S-Adenosylmethioninamine => H+ + 5-Methylthioadenosine + Spermidine in the cytosol. S-Adenosylmethioninamine:putrescine 3-aminopropyltransferase (EC 2.5.1.16), encoded by CMT41_RS14395.
- H2O + 5-Methylthioadenosine <=> Adenine + 5-Methylthio-D-ribose in the cytosol. Methylthioadenosine methylthioribohydrolase (EC 3.2.2.16, 3.2.2.9), encoded by CMT41_RS16830.
- H2O + S-Adenosyl-homocysteine <=> Adenine + S-Ribosylhomocysteine in the cytosol. S-Adenosyl-L-homocysteine homocysteinylribohydrolase (EC 3.2.2.9), encoded by CMT41_RS16830.
- H2O + L-Methionine + trdox <=> L-Methionine S-oxide + trdrd in the cytosol. L-methionine:oxidized-thioredoxin S-oxidoreductase (EC 1.8.4.13, 1.8.4.14), encoded by CMT41_RS17200.
- H2S2O3 + O-Acetyl-L-homoserine + trdrd => Acetate + H+ + Sulfite + Homocysteine + trdox in the cytosol. O-acetyl-L-homoserine acetate-lyase (L-homocysteine forming), encoded by CMT41_RS03005.
- Homocysteine + 5-Methyltetrahydrofolate <=> L-Methionine + Tetrahydrofolate in the cytosol. 5-Methyltetrahydrofolate:L-homocysteine S-methyltransferase (EC 2.1.1.13), encoded by CMT41_RS04380.
- L-Glutamate + 4-methylthio 2-oxobutyrate <=> 2-Oxoglutarate + L-Methionine in the cytosol. 2-keto-4-methylthiobutyrate transamination (EC 2.6.1.5, 2.6.1.57), encoded by CMT41_RS05130.
- H2S + O-Acetyl-L-homoserine => Acetate + Homocysteine in the cytosol. O-acetyl-L-homoserine:hydrogen sulfide S-(3-amino-3-carboxypropyl)transferase (EC 2.5.1.49, 4.2.99.10), encoded by CMT41_RS03005.
- Succinyl-CoA + L-Homoserine => CoA + O-Succinyl-L-homoserine in the cytosol. Succinyl-CoA:L-homoserine O-succinyltransferase (EC 2.3.1.46), encoded by CMT41_RS04375.
- H2O + O-Succinyl-L-homoserine => NH3 + Succinate + H+ + 2-Oxobutyrate in the cytosol. O-Succinyl-L-homoserine succinate-lyase (deaminating; 2-oxobutanoate-forming) (EC 2.5.1.48, 4.3.1.-), encoded by CMT41_RS01930.

Genes: CMT41_RS04505, CMT41_RS02230, CMT41_RS16830, CMT41_RS03030, CMT41_RS03020, CMT41_RS09995, CMT41_RS03005, CMT41_RS10260, CMT41_RS09890, CMT41_RS04990, CMT41_RS01930, CMT41_RS17200, CMT41_RS05130, CMT41_RS04380, CMT41_RS14395, CMT41_RS04375, CMT41_RS02540